EMBL GEMs Bacillus dakarensis Marseille P3515: Methylglyoxal Metabolism
Organism: Bacillus dakarensis Marseille P3515
4 reactions and 7 genes.
The model file names no subsystems; reactions are grouped by the subsystem or pathway that their identifiers have in BiGG, VMH, KEGG or MetaCyc, so a group may be only a fragment of its pathway.

1. Methylglyoxal synthase, EC 4.2.3.3
   Dihydroxyacetone phosphate => Methylglyoxal + Phosphate  (cytosol)
   Genes: WP_077210725.1 or WP_077213780.1 (can also be spontaneous)

2. Aldose reductase (methylglyoxal), EC 1.1.1.-
   H+ + Methylglyoxal + NADPH => Acetol + NADP+  (cytosol)
   Genes: WP_077210541.1 or WP_077212054.1

3. Lactoylglutathione lyase, EC 4.4.1.5
   Reduced glutathione + Methylglyoxal => (R)-S-Lactoylglutathione  (cytosol)
   Genes: WP_077214939.1

4. Hydroxyacylglutathione hydrolase, EC 3.1.2.6
   H2O + (R)-S-Lactoylglutathione => Reduced glutathione + H+ + D-Lactate  (cytosol)
   Genes: WP_077213091.1 or WP_077213961.1

Genes: WP_077210541.1, WP_077212054.1, WP_077213091.1, WP_077213961.1, WP_077214939.1, WP_077210725.1, WP_077213780.1